Nitrogen metabolism in Globodera pallida

Class: Energy metabolism. Proteins placed by automatic annotation (unreviewed entries).

Member: glutamate synthase (NADH) (EC 1.4.1.14). Genes: A0A183BM84
  2 L-glutamate + NAD(+) = L-glutamine + 2-oxoglutarate + NADH + H(+) [RHEA:13753]
